One subsystem of EMBL GEMs Bifidobacterium mongoliense DSM 21395, a genome-scale metabolic model of Bifidobacterium mongoliense DSM 21395: 9 reactions and 8 genes.
The model file names no subsystems; reactions are grouped by the subsystem or pathway that their identifiers have in BiGG, VMH, KEGG or MetaCyc, so a group may be only a fragment of its pathway.

- Acetate + ATP ⇌ Acetyl phosphate + ADP in the cytosol. Acetate kinase (EC 2.7.2.15), encoded by OU17_RS00215 [WP_033511013_1] or purT [WP_081882724_1].
- Acetyl-CoA + Phosphate ⇌ Acetyl phosphate + CoA in the cytosol. Phosphotransacetylase (EC 2.3.1.8), encoded by WP_081882734.1.
- Acetol + H+ + NADPH → (S)-Propane-1,2-diol + NADP+ in the cytosol. Aldose reductase (acetol), no gene assigned.
- CoA + Pyruvate → Acetyl-CoA + Formate in the cytosol. Pyruvate formate lyase (EC 2.3.1.54), encoded by WP_034885298.1 or (pflA [WP_033511344_1] and WP_034885298.1).
- Acetaldehyde + CoA + NAD+ ⇌ Acetyl-CoA + H+ + NADH in the cytosol. Acetaldehyde dehydrogenase (acetylating) (EC 1.2.1.10), encoded by adhE [WP_033511824_1].
- Acetyl-CoA + 2 H+ + 2 NADH → CoA + Ethanol + 2 NAD+ in the cytosol. Acetaldehyde dehydrogenase, encoded by adhE [WP_033511824_1].
- Ethanol + NAD+ ⇌ Acetaldehyde + H+ + NADH in the cytosol. Alcohol dehydrogenase (ethanol) (EC 1.1.1.71), encoded by adhE [WP_033511824_1] or OU17_RS08150 [WP_033513583_1].
- Acetaldehyde + H+ + NADH → Ethanol + NAD+ in the cytosol. Alcohol dehydrogenase  reverse rxn  acetaldehyde   ethanol (EC 1.1.1.71), encoded by OU17_RS08150 [WP_033513583_1].
- H+ + H2O + 1.5 O2 + Phosphate + Pyruvate → Acetyl phosphate + CO2 + 2 Hydrogen peroxide in the cytosol. Pyruvate Oxidase (2), encoded by spxB [WP_051917826_1].

Subsystem: Pyruvate metabolism